D-erythroascorbate biosynthesis in Blastomyces parvus

Class: Cofactor biosynthesis. Proteins placed by automatic annotation (unreviewed entries).

Sub-pathway: dehydro-D-arabinono-1,4-lactone from D-arabinose
Step 2 of 2: D-arabinono-1,4-lactone oxidase (EC 1.1.3.37). Genes: GX51_07436 (A0A2B7WL51)
  D-arabinono-1,4-lactone + O2 = dehydro-D-arabinono-1,4-lactone + H2O2 + H(+) [RHEA:23756]

Not placed at a step:
Other members. Genes: GX51_02804 (A0A2B7X9I3)
